N-acetylneuraminate degradation in Pseudolactococcus reticulitermitis

Class: Amino-sugar metabolism. Proteins placed by automatic annotation (unreviewed entries).

Sub-pathway: D-fructose 6-phosphate from N-acetylneuraminate
Step 5 of 5: glucosamine-6-phosphate deaminase (EC 3.5.99.6). Genes: nagB (RsY01_137, A0A224WW26)
  alpha-D-glucosamine 6-phosphate + H2O = beta-D-fructose 6-phosphate + NH4(+) [RHEA:12172]
